Organism: Arabidopsis thaliana
Source: MapMan bin assignment (PLAZA 5.0)

Component PAP1/TAC3 (1):
- PTAC3 (plastid transcriptionally active 3)

Component PAP10/TrxZ (1):
TRX z

Component PAP11/MURE (1):
MURE

Component FLN2 (1):
- FLN2 (fructokinase-like protein)

Component PAP2/TAC2 (1):
PTAC2

Component PAP3/TAC10 (1):
- PDE312 (Nucleic acid-binding, OB-fold-like protein)

Component PAP4/FSD3 (1):
FSD3

Component PAP5/TAC12 (1):
- PTAC12 (plastid transcriptionally active 12)

Component PAP6/FLN1 (1):
- FLN1 (fructokinase-like 1)

Component PAP7/TAC14 (1):
PTAC14

Component PAP8/TAC6 (1):
PTAC6

Component PAP9/FSD2 (1):
FSD2

MapMan bin: RNA biosynthesis > organelle machinery > RNA polymerase activities > plastid-encoded RNA polymerase (PEP) complex > essential co-factor components
Identifier: 15.6.1.2.2
Parent bin: RNA biosynthesis > organelle machinery > RNA polymerase activities > plastid-encoded RNA polymerase (PEP) complex
Child terms with annotated genes: RNA biosynthesis > organelle machinery > RNA polymerase activities > plastid-encoded RNA polymerase (PEP) complex > essential co-factor components > component PAP1/TAC3 (1); RNA biosynthesis > organelle machinery > RNA polymerase activities > plastid-encoded RNA polymerase (PEP) complex > essential co-factor components > component PAP10/TrxZ (1); RNA biosynthesis > organelle machinery > RNA polymerase activities > plastid-encoded RNA polymerase (PEP) complex > essential co-factor components > component PAP11/MURE (1); RNA biosynthesis > organelle machinery > RNA polymerase activities > plastid-encoded RNA polymerase (PEP) complex > essential co-factor components > component FLN2 (1); RNA biosynthesis > organelle machinery > RNA polymerase activities > plastid-encoded RNA polymerase (PEP) complex > essential co-factor components > component PAP2/TAC2 (1); RNA biosynthesis > organelle machinery > RNA polymerase activities > plastid-encoded RNA polymerase (PEP) complex > essential co-factor components > component PAP3/TAC10 (1); RNA biosynthesis > organelle machinery > RNA polymerase activities > plastid-encoded RNA polymerase (PEP) complex > essential co-factor components > component PAP4/FSD3 (1); RNA biosynthesis > organelle machinery > RNA polymerase activities > plastid-encoded RNA polymerase (PEP) complex > essential co-factor components > component PAP5/TAC12 (1); RNA biosynthesis > organelle machinery > RNA polymerase activities > plastid-encoded RNA polymerase (PEP) complex > essential co-factor components > component PAP6/FLN1 (1); RNA biosynthesis > organelle machinery > RNA polymerase activities > plastid-encoded RNA polymerase (PEP) complex > essential co-factor components > component PAP7/TAC14 (1); RNA biosynthesis > organelle machinery > RNA polymerase activities > plastid-encoded RNA polymerase (PEP) complex > essential co-factor components > component PAP8/TAC6 (1); RNA biosynthesis > organelle machinery > RNA polymerase activities > plastid-encoded RNA polymerase (PEP) complex > essential co-factor components > component PAP9/FSD2 (1)
